5-methoxycarbonylmethyl-2-thiouridine-tRNA biosynthesis in Auxenochlorella protothecoides

Class: tRNA modification. Proteins placed by automatic annotation (unreviewed entries).

Member: molybdopterin-synthase adenylyltransferase (EC 2.7.7.80); molybdopterin synthase sulfurtransferase (EC 2.8.1.11). Genes: MOCS3 (F751_6700, A0A087SQM1)
  [molybdopterin-synthase sulfur-carrier protein]-C-terminal Gly-Gly + ATP + H(+) = [molybdopterin-synthase sulfur-carrier protein]-C-terminal Gly-Gly-AMP + diphosphate [RHEA:43616]
  [molybdopterin-synthase sulfur-carrier protein]-C-terminal Gly-Gly-AMP + S-sulfanyl-L-cysteinyl-[cysteine desulfurase] + AH2 = [molybdopterin-synthase sulfur-carrier protein]-C-terminal-Gly-aminoethanethioate + L-cysteinyl-[cysteine desulfurase] + A + AMP + 2 H(+) [RHEA:48612]
Other members. Genes: F751_0946 (A0A087SDC8), F751_3778 (A0A087SGB2), F751_1484 (A0A087SJG6), F751_2204 (A0A087SLL3), F751_7008 (A0A087SR87)
